CDP-diacylglycerol biosynthesis in Thermochromatium tepidum ATCC 43061

Class: Phospholipid metabolism. Proteins placed by automatic annotation (unreviewed entries).

Sub-pathway: CDP-diacylglycerol from sn-glycerol 3-phosphate
Step 3 of 3: phosphatidate cytidylyltransferase (EC 2.7.7.41). Genes: E6P07_00080 (A0A6I6EI07)
  a 1,2-diacyl-sn-glycero-3-phosphate + CTP + H(+) = a CDP-1,2-diacyl-sn-glycerol + diphosphate [RHEA:16229]
